L-homocysteine biosynthesis in Rivihabitans pingtungensis

Class: Amino-acid biosynthesis. Proteins placed by automatic annotation (unreviewed entries).

Sub-pathway: L-homocysteine from S-adenosyl-L-homocysteine
Step 1 of 1: adenosylhomocysteinase (EC 3.13.2.1). Genes: ahcY (DFR34_11160, A0A318KS03)
  S-adenosyl-L-homocysteine + H2O = L-homocysteine + adenosine [RHEA:21708]
